MapMan bin: Lipid metabolism > fatty acid biosynthesis > plastidial fatty acid synthase (ptFAS) system > termination of fatty acid chains > oleoyl-ACP thioesterase (FATA)
Species: Calamus simplicifolius
Database: MapMan bin assignment (PLAZA 5.0)
Identifier: 5.1.4.7.1
Parent bin: Lipid metabolism > fatty acid biosynthesis > plastidial fatty acid synthase (ptFAS) system > termination of fatty acid chains

Genes assigned to this bin (1):
- CALSI_Maker00026794
